A KEGG organism pathway
Organism: Pectobacterium aquaticum (Prokaryotes > Bacteria > Enterobacteria > Pectobacterium)
Genes are placed on KEGG's reference pathway by orthology. The organism may not use every step.

Genes:
  gapA (DMB82_0011185): glyceraldehyde-3-phosphate dehydrogenase [K00134; EC 1.2.1.12]

This pathway is Pathogenic Escherichia coli infection - Pectobacterium aquaticum.
KEGG pathway paqu05130
Class: Human Diseases > Infectious disease: bacterial
